Organism: Setaria italica
Source: MapMan bin assignment (PLAZA 5.0)

Genes assigned to this bin (1):
- Seita.1G051300

MapMan bin: Cellular respiration > tricarboxylic acid cycle > citrate synthase
Identifier: 2.3.1
Parent bin: Cellular respiration > tricarboxylic acid cycle
